Proline biosynthesis in Thermanaeromonas toyohensis ToBE

Genome GCF_900176005.1 (Clostridia); 3 of 4 orthologous groups present.

- ProB, Glutamate 5-kinase (COG0263; EC 2.7.2.11): B9A14_RS03695 (WP_277995834.1, 390 aa)
  L-glutamate + ATP = L-glutamyl 5-phosphate + ADP
- ProA, Gamma-glutamyl phosphate reductase (COG0014; EC 1.2.1.41): B9A14_RS03700 (WP_084664126.1, 418 aa)
  L-glutamate 5-semialdehyde + phosphate + NADP(+) = L-glutamyl 5-phosphate + NADPH + H(+)
- ProC, Pyrroline-5-carboxylate reductase (COG0345; EC 1.5.1.2): B9A14_RS05240 (WP_084664524.1, 269 aa)
  (1) L-proline + NAD(+) = (S)-1-pyrroline-5-carboxylate + NADH + 2 H(+). (2) L-proline + NADP(+) = (S)-1-pyrroline-5-carboxylate + NADPH + 2 H(+)
Not found in this genome: OCDMu (COG2423)
